A KEGG organism pathway
Organism: Amycolatopsis carbonis (Prokaryotes > Bacteria > Actinomycetota > Amycolatopsis)
Genes are placed on KEGG's reference pathway by orthology. The organism may not use every step.

## Reactions
  Homogentisate => 4-Maleylacetoacetate. Homogentisate + Oxygen <=> 4-Maleylacetoacetate (R02519, EC 1.13.11.5). Catalysed by homogentisate 1,2-dioxygenase: QRX50_07300.
  4-Fumarylacetoacetate => Fumarate + Acetoacetate. Acetoacetate + Fumarate <=> 4-Fumarylacetoacetate + H2O (R01364, EC 3.7.1.2). Catalysed by fumarylacetoacetase: fahA (QRX50_25715).
  Acrylic acid => Propenoyl-CoA. Acetyl-CoA + Acrylic acid <=> Acetate + Propenoyl-CoA (R05509, EC 2.8.3.12). Catalysed by glutaconate CoA-transferase, subunit A: QRX50_38850, QRX50_47410; glutaconate CoA-transferase, subunit B: QRX50_38845, QRX50_47405.
  Acrylonitrile => Acrylamide. Acrylamide <=> Acrylonitrile + H2O (R05379, EC 4.2.1.84). Catalysed by nitrile hydratase subunit alpha: nthA (QRX50_18475); nitrile hydratase subunit beta: nthB (QRX50_18470).
  Acrylamide => Acrylic acid. Acrylic acid + Ammonia <=> Acrylamide + H2O (R05551, EC 3.5.1.4). Catalysed by amidase: QRX50_05385, QRX50_14850, QRX50_24655, QRX50_33090, QRX50_39120.
  Phenylacetaldehyde => Phenylacetic acid. Phenylacetaldehyde + NAD+ + H2O <=> Phenylacetic acid + NADH + H+ (R02536, EC 1.2.1.39). Catalysed by phenylacetaldehyde dehydrogenase: QRX50_28545.
  Phenylacetonitrile => 2-Phenylacetamide. Phenylacetonitrile + H2O <=> 2-Phenylacetamide (R07854, EC 4.2.1.84). Catalysed by nitrile hydratase subunit alpha: nthA; nitrile hydratase subunit beta: nthB.
  2-Phenylacetamide => Phenylacetic acid. 2-Phenylacetamide + H2O <=> Phenylacetic acid + Ammonia (R02540, EC 3.5.1.4). Catalysed by amidase: QRX50_05385, QRX50_14850, QRX50_24655, QRX50_33090, QRX50_39120.
  Phenylacetonitrile => Phenylacetic acid. Phenylacetonitrile + 2 H2O <=> Phenylacetic acid + Ammonia (R07855, EC 3.5.5.1). Catalysed by nitrilase: QRX50_06370.

This pathway is Styrene degradation - Amycolatopsis carbonis.
KEGG pathway acab00643
Class: Metabolism > Xenobiotics biodegradation and metabolism
